Organism: Citrus clementina
Source: MapMan bin assignment (PLAZA 5.0)

Genes assigned to this bin (1):
- Ciclev10027988m.g

MapMan bin: Coenzyme metabolism > thiamine pyrophosphate biosynthesis > hydroxymethylpyrimidine diphosphate biosynthesis > hydroxymethylpyrimidine phosphate synthase (ThiC)
Identifier: 7.2.1.1
Parent bin: Coenzyme metabolism > thiamine pyrophosphate biosynthesis > hydroxymethylpyrimidine diphosphate biosynthesis
